Organism: Croceicoccus marinus. Proteins placed by automatic annotation (unreviewed entries).

Sub-pathway: L-glutamate and succinate from L-arginine
Step 2 of 5: N-succinylarginine dihydrolase (EC 3.5.3.23). Genes: astB (A9D14_11175, A0A1Z1FCT8)
  N(2)-succinyl-L-arginine + 2 H2O + 2 H(+) = N(2)-succinyl-L-ornithine + 2 NH4(+) + CO2 [RHEA:19533]

Pathway: L-arginine degradation via AST pathway (amino-acid degradation) in Croceicoccus marinus.
